NAD(+) biosynthesis in Corynebacterium phocae

Class: Cofactor biosynthesis. Proteins placed by automatic annotation (unreviewed entries).

Sub-pathway: nicotinate D-ribonucleotide from nicotinate
Step 1 of 1: nicotinate phosphoribosyltransferase (EC 6.3.4.21). Genes: CPHO_02790 (A0A1L7D6P5)
  5-phospho-alpha-D-ribose 1-diphosphate + nicotinate + ATP + H2O = nicotinate beta-D-ribonucleotide + ADP + phosphate + diphosphate [RHEA:36163]

Sub-pathway: deamido-NAD(+) from nicotinate D-ribonucleotide
Step 1 of 1: nicotinate-nucleotide adenylyltransferase (EC 2.7.7.18). Genes: nadD (CPHO_03325, A0A1L7D228)
  nicotinate beta-D-ribonucleotide + ATP + H(+) = deamido-NAD(+) + diphosphate [RHEA:22860]

Sub-pathway: NAD(+) from deamido-NAD(+) (ammonia route)
Step 1 of 1: NAD(+) synthase (EC 6.3.1.5). Genes: nadE (CPHO_02740, A0A1L7D1L7)
  deamido-NAD(+) + NH4(+) + ATP = AMP + diphosphate + NAD(+) + H(+) [RHEA:21188]
